Organism: Micromonospora aurantiaca ATCC 27029, genome GCF_000145235.1 (Actinomycetota); 5 of 5 orthologous groups of one pathway present.

- GcvP1, Glycine cleavage system protein P (pyridoxal-binding), N-terminal domain (COG0403; EC 1.4.4.2): MICAU_RS15960 (WP_013286364.1, 940 aa)
- GcvP2, Glycine cleavage system protein P (pyridoxal-binding), C-terminal domain (COG1003; EC 1.4.4.2): MICAU_RS15960 (WP_013286364.1, 940 aa)
- GcvT, Glycine cleavage system protein T (aminomethyltransferase) (COG0404; EC 2.1.2.10): MICAU_RS22905 (WP_041799083.1, 374 aa)
- GcvH, Glycine cleavage system protein H (lipoate-binding) (COG0509): MICAU_RS16010 (WP_013286373.1, 126 aa)
- Lpd, Dihydrolipoyl dehydrogenase (COG1249; EC 1.8.1.4): MICAU_RS01265 (WP_013283455.1, 494 aa), MICAU_RS04080 (WP_013284021.1, 467 aa), MICAU_RS15385 (WP_013286248.1, 467 aa), MICAU_RS22920 (WP_013287730.1, 463 aa)

Pathway or system: Glycine cleavage.
